Organism: Ananas comosus
Source: MapMan bin assignment (PLAZA 5.0)

Genes assigned to this bin (1):
- LOC109727557 (ubiquitin carboxyl-terminal hydrolase 2)

MapMan bin: Protein homeostasis > ubiquitin-proteasome system > ubiquitin-fold protein deconjugation > ubiquitin deconjugation > UCH deubiquitinase activities > deubiquitinase (UCH1/2)
Identifier: 19.2.3.1.3.1
Parent bin: Protein homeostasis > ubiquitin-proteasome system > ubiquitin-fold protein deconjugation > ubiquitin deconjugation > UCH deubiquitinase activities
